Response to heavy metals

Organism: Rosa chinensis
Source: Plant Reactome R-RCH-9618278; GO: response to abiotic stimulus (GO:0009628)

Inferred computationally, by protein orthology, from the curated rice pathway; names of forms and residue numbers follow that pathway's proteins.

Parent pathway: Responses to stimuli: abiotic stimuli and stresses
Child pathways:
- Arsenic uptake and detoxification
- Response to Aluminum stress

Participating genes (sub-pathways included) (23): LOC112165627, LOC112165976, LOC112165978, LOC112166220, LOC112167211, LOC112169058, LOC112172676, LOC112173059, LOC112174770, LOC112177081, LOC112181641, LOC112183694, LOC112186546, LOC112191912, LOC112192856, LOC112192861, LOC112195003, LOC112195972, LOC112202110, RchiOBHm_Chr2g0168391, RchiOBHm_Chr5g0015441, RchiOBHm_Chr5g0015491, RchiOBHm_Chr6g0303531